EMBL GEMs Maritimibacter alkaliphilus HTCC2654: Glycine and Serine Metabolism
Organism: Maritimibacter alkaliphilus HTCC2654
8 reactions and 9 genes.
The model file names no subsystems; reactions are grouped by the subsystem or pathway that their identifiers have in BiGG, VMH, KEGG or MetaCyc, so a group may be only a fragment of its pathway.

1. Glycerate kinase (GLYCK2), EC 2.7.1.31
   ATP + (R)-Glycerate => D-Glycerate 2-phosphate + ADP + H+  (cytosol)
   Genes: WP_008335184.1

2. Phosphoglycerate dehydrogenase (PGCD), EC 1.1.1.95
   3-Phospho-D-glycerate + Nicotinamide adenine dinucleotide => 3-Phosphohydroxypyruvate + H+ + Nicotinamide adenine dinucleotide - reduced  (cytosol)
   Genes: WP_008331880.1 or WP_008335733.1

3. Phosphoserine transaminase (PSERT), EC 2.6.1.52
   3-Phosphohydroxypyruvate + L-Glutamate => 2-Oxoglutarate + O-Phospho-L-serine  (cytosol)
   Genes: WP_040884801.1

4. Phosphoserine phosphatase (L-serine) (PSP_L), EC 3.1.3.3
   H2O + O-Phospho-L-serine => Phosphate + L-Serine  (cytosol)
   Genes: WP_008333456.1

5. Glycine hydroxymethyltransferase, reversible (GHMT2r), EC 2.1.2.1
   L-Serine + 5,6,7,8-Tetrahydrofolate <=> Glycine + H2O + 5,10-Methylenetetrahydrofolate  (cytosol)
   Genes: WP_008335123.1

6. Glycine C-acetyltransferase (GLYAT), EC 2.3.1.37
   Acetyl-CoA + Glycine <=> L-2-Amino-3-oxobutanoate + Coenzyme A  (cytosol)
   Genes: WP_008330160.1

7. L-serine deaminase (SERD_L), EC 4.3.1.19
   L-Serine => Ammonium + Pyruvate  (cytosol)
   Genes: WP_008329937.1 or WP_008331298.1

8. D-serine deaminase (SERD_D), EC 4.3.1.18
   D-Serine => Ammonium + Pyruvate  (cytosol)
   Genes: WP_008331298.1